UMP biosynthesis via salvage pathway in Natronoglycomyces albus

Class: Pyrimidine metabolism. Proteins placed by automatic annotation (unreviewed entries).

Sub-pathway: UMP from uracil
Step 1 of 1: uracil phosphoribosyltransferase (EC 2.4.2.9). Genes: upp (JQS30_02120, A0A895XVT2)
  UMP + diphosphate = 5-phospho-alpha-D-ribose 1-diphosphate + uracil [RHEA:13017]
